Organism: Amborella trichopoda
Source: MapMan bin assignment (PLAZA 5.0)

Genes assigned to this bin (2):
- ATR0680G265
- ATR1089G045

MapMan bin: Protein biosynthesis > ribosome biogenesis > rRNA biosynthesis > post-transcriptional rRNA modification > methylation > C/D small nucleolar ribonucleoprotein (snoRNP) rRNA methylation complex > methyltransferase component Nop1/fibrillarin
Identifier: 17.1.1.2.1.5.1
Parent bin: Protein biosynthesis > ribosome biogenesis > rRNA biosynthesis > post-transcriptional rRNA modification > methylation > C/D small nucleolar ribonucleoprotein (snoRNP) rRNA methylation complex
